EMBL GEMs Thermocrispum agreste DSM 44070: Fatty acid activation
Organism: Thermocrispum agreste DSM 44070
6 reactions and 8 genes.
The model file names no subsystems; reactions are grouped by the subsystem or pathway that their identifiers have in BiGG, VMH, KEGG or MetaCyc, so a group may be only a fragment of its pathway.

- ATP + CoA + Hexadecanoate (n-C16:0) => AMP + Palmitoyl-CoA (n-C16:0CoA) + Diphosphate in the cytosol. Fatty acid  CoA ligase  hexadecanoate (EC 6.2.1.3), encoded by WP_028846860.1 or WP_028847175.1 or WP_028847516.1 or WP_028847584.1 or WP_028848618.1 or WP_038045460.1 or WP_084609177.1.
- ATP + CoA + Hexadecenoate (n-C16:1) => AMP + Hexadecenoyl-CoA (n-C16:1CoA) + Diphosphate in the cytosol. Fatty acid  CoA ligase  hexadecenoate, encoded by WP_028847516.1 or WP_028847584.1 or WP_028848618.1 or WP_038045460.1.
- ATP + CoA + Octadecanoate (n-C18:0) => AMP + Diphosphate + Stearoyl-CoA (n-C18:0CoA) in the cytosol. Fatty acid  CoA ligase  octadecanoate (EC 6.2.1.3), encoded by WP_028847584.1 or WP_084609177.1.
- ATP + CoA + Octadecenoate (n-C18:1) => AMP + Octadecenoyl-CoA (n-C18:1CoA) + Diphosphate in the cytosol. Fatty acid  CoA ligase  octadecenoate, encoded by WP_028846527.1 or WP_028847516.1 or WP_028847584.1 or WP_028848618.1 or WP_038045460.1.
- ATP + CoA + Arachidic acid => AMP + Diphosphate + Arachidyl coenzyme A in the cytosol. Fatty-acid--CoA ligase, encoded by WP_028847584.1.
- ATP + CoA + Octanoate (n-C8:0) => AMP + Octanoyl-CoA (n-C8:0CoA) + Diphosphate in the cytosol. Fatty-acid--CoA ligase (octanoate) (EC 6.2.1.3), encoded by WP_028847584.1.

Genes: WP_028846860.1, WP_028847175.1, WP_028847516.1, WP_028847584.1, WP_028848618.1, WP_038045460.1, WP_084609177.1, WP_028846527.1